MapMan bin: Protein modification > lipidation > glycophosphatidylinositol (GPI) anchor addition > GPI transamidase complex > component PIG-T
Species: Triticum aestivum
Database: MapMan bin assignment (PLAZA 5.0)
Identifier: 18.3.4.2.3
Parent bin: Protein modification > lipidation > glycophosphatidylinositol (GPI) anchor addition > GPI transamidase complex

Genes assigned to this bin (5):
LOC123086457 LOC123091536 LOC123096497 LOC123131211 LOC123145957
